Organism: Oceanites oceanicus. Proteins placed by automatic annotation (unreviewed entries).

Other members. Genes: Uba3 (OCEOCE_R00343, A0A7K8TLU0), Nae1 (OCEOCE_R00685, A0A7K8TSK1)

Pathway: protein neddylation (protein modification) in Oceanites oceanicus.
